PpGpp biosynthesis in Microbacterium saperdae

Class: Purine metabolism. Proteins placed by automatic annotation (unreviewed entries).

Sub-pathway: ppGpp from GTP
Step 1 of 2: GTP diphosphokinase (EC 2.7.6.5). Genes: FB560_1717 (A0A543BML6)
  GTP + ATP = guanosine 3'-diphosphate 5'-triphosphate + AMP [RHEA:22088]
